Glycolate biosynthesis in Bradyrhizobium pachyrhizi

Class: Organic acid metabolism. Proteins placed by automatic annotation (unreviewed entries).

Sub-pathway: glycolate from 2-phosphoglycolate
Step 1 of 1: phosphoglycolate phosphatase (EC 3.1.3.18). Genes: GPL21_04830 (A0A844SFC5)
  2-phosphoglycolate + H2O = glycolate + phosphate [RHEA:14369]
